Organism: Vanilla planifolia
Source: MapMan bin assignment (PLAZA 5.0)

Nitrogen assimilation (23):
HPP92_010975, HPP92_012911, HPP92_024052, HPP92_015637, HPP92_023231, HPP92_020301, HPP92_024277, HPP92_012141, HPP92_010974, HPP92_007959, HPP92_012884, HPP92_017687, HPP92_026947, HPP92_020917, HPP92_027069, HPP92_008150, HPP92_004110, HPP92_008165, HPP92_018515, HPP92_024709, HPP92_004223, HPP92_016128, HPP92_004227

Sulfur assimilation (11):
HPP92_007003 HPP92_009489 HPP92_009543 HPP92_009587 HPP92_010202 HPP92_014232 HPP92_020970 HPP92_021296 HPP92_024852 HPP92_026493 HPP92_026605

Phosphorus assimilation (21):
HPP92_000410, HPP92_000669, HPP92_002418, HPP92_002429, HPP92_002430, HPP92_004973, HPP92_005117, HPP92_005401, HPP92_008535, HPP92_011594, HPP92_013931, HPP92_014397, HPP92_014809, HPP92_018290, HPP92_018872, HPP92_019982, HPP92_022624, HPP92_025346, HPP92_025348, HPP92_025981, HPP92_026308

Metal homeostasis (54):
HPP92_000902, HPP92_001775, HPP92_002203, HPP92_002492, HPP92_002543, HPP92_004770, HPP92_005458, HPP92_006020, HPP92_006097, HPP92_006398, HPP92_006956, HPP92_007719, HPP92_007905, HPP92_008279, HPP92_008951, HPP92_009046, HPP92_011444, HPP92_011525, HPP92_012007, HPP92_012012, HPP92_012905, HPP92_012927, HPP92_015089, HPP92_015155, HPP92_015421,
HPP92_016210, HPP92_016237, HPP92_017930, HPP92_018163, HPP92_018176, HPP92_019103, HPP92_019187, HPP92_019195, HPP92_019860, HPP92_020619, HPP92_021015, HPP92_021225, HPP92_021379, HPP92_022254, HPP92_022257, HPP92_022488, HPP92_022514, HPP92_023195, HPP92_023443, HPP92_023452, HPP92_024881, HPP92_024959, HPP92_025497, HPP92_025541, HPP92_025616,
HPP92_026029, HPP92_026547, HPP92_026975, HPP92_027730

MapMan bin: Nutrient uptake
Identifier: 25
Child terms with annotated genes: Nutrient uptake > nitrogen assimilation (23); Nutrient uptake > sulfur assimilation (11); Nutrient uptake > phosphorus assimilation (21); Nutrient uptake > metal homeostasis (54)
